A KEGG organism pathway
Organism: Candidatus Melainabacteria bacterium MEL.A1 (Prokaryotes > Bacteria > Melainabacteria > unclassified Melainabacteria)
Projected from a reference pathway through KEGG orthologs, so not all of it need apply to this organism.

[Reactions]
  4-Hydroxy-2-oxopentanoate => Acetaldehyde + Pyruvate. Acetaldehyde + Pyruvate <=> 4-Hydroxy-2-oxopentanoate (R00750, EC 4.1.3.39). Catalysed by 4-hydroxy 2-oxovalerate aldolase: BHV42_06345.
  2-Carboxy-2,5-dihydro-5-oxofuran-2-acetate <=> 2-Oxo-2,3-dihydrofuran-5-acetate. 2-Carboxy-2,5-dihydro-5-oxofuran-2-acetate <=> 2-Oxo-2,3-dihydrofuran-5-acetate + CO2 (R03470, EC 4.1.1.44). Catalysed by 4-carboxymuconolactone decarboxylase: BHV42_04640.
  Glutaconyl-1-CoA => Crotonoyl-CoA. Glutaconyl-1-CoA <=> Crotonoyl-CoA + CO2 (R03028, EC 1.3.8.6, 7.2.4.5). Catalysed by carboxybiotin decarboxylase: BHV42_00925.

The pathway described above: Benzoate degradation - Candidatus Melainabacteria bacterium MEL.A1
KEGG pathway mbf00362
Class: Metabolism > Xenobiotics biodegradation and metabolism
